MapMan bin: Protein homeostasis > ubiquitin-proteasome system > 26S proteasome > 19S regulatory particle > non-ATPase components > regulatory component RPN2
Species: Calamus simplicifolius
Database: MapMan bin assignment (PLAZA 5.0)
Identifier: 19.2.5.2.2.2
Parent bin: Protein homeostasis > ubiquitin-proteasome system > 26S proteasome > 19S regulatory particle > non-ATPase components

Genes assigned to this bin (2):
- CALSI_Maker00007167
- CALSI_Maker00016247
